# DNA damage response > base excision repair (BER) > apurinic/apyrimidinic (AP) endonuclease activities > AP-endonuclease (ARP)

Organism: Ananas comosus
Source: MapMan bin assignment (PLAZA 5.0)

Genes assigned to this bin (1):
- Aco007249

Identifier: 14.5.10.3
Parent bin: DNA damage response > base excision repair (BER) > apurinic/apyrimidinic (AP) endonuclease activities
